Glyoxylate and dicarboxylate metabolism in Arcobacter sp. L
Subsystem of KBase model GCF_000284235.1, a genome-scale metabolic model of Arcobacter sp. L. It holds 8 reactions and 8 genes.
The model file names no subsystems; reactions are grouped by the subsystem or pathway that their identifiers have in BiGG, VMH, KEGG or MetaCyc, so a group may be only a fragment of its pathway.

1. (R)-Glycerate:NAD+ oxidoreductase (rxn01280_c0), EC 1.1.1.60
   NAD + Glycerate <-> NADH + H+ + Tartronate semialdehyde  (cytosol)
   Genes: ABLL_RS01580

2. (R)-Glycerate:NADP+ oxidoreductase (rxn01281_c0), EC 1.1.1.60
   NADP + Glycerate <-> NADPH + H+ + Tartronate semialdehyde  (cytosol)
   Genes: ABLL_RS01580

3. aldehyde dehydrogenase (glyoxylate, NAD) (rxn05734_c0)
   H2O + NAD + Glyoxalate <-> NADH + 2 H+ + Oxalate  (cytosol)
   Genes: ABLL_RS02585

4. hydrogen-peroxide:hydrogen-peroxide oxidoreductase (rxn00006_c0), EC 1.11.1.21, 1.11.1.6
   2 H2O2 -> 2 H2O + O2  (cytosol)
   Genes: ABLL_RS10290

5. 10-Formyltetrahydrofolate amidohydrolase (rxn00691_c0), EC 3.5.1.10
   H2O + 10-Formyltetrahydrofolate -> Formate + H+ + Tetrahydrofolate  (cytosol)
   Genes: ABLL_RS07265

6. Formate:NAD+ oxidoreductase (rxn00371_c0), EC 1.17.1.9, 1.2.1.2
   NAD + Formate -> NADH + CO2  (cytosol)
   Genes: ABLL_RS12060

7. L-Glutamate:ferredoxin oxidoreductase (transaminating) (rxn12822_c0), EC 1.4.7.1
   2 L-Glutamate + 2 Oxidizedferredoxin <-> 2-Oxoglutarate + L-Glutamine + 2 H+ + 2 Reducedferredoxin  (cytosol)
   Genes: ABLL_RS11815

8. 2-Phosphoglycolate phosphohydrolase (rxn00980_c0), EC 3.1.3.18
   H2O + 2-Phosphoglycolate -> Phosphate + Glycolate  (cytosol)
   Genes: ABLL_RS14210 and ABLL_RS01230

Genes: ABLL_RS01580, ABLL_RS02585, ABLL_RS10290, ABLL_RS07265, ABLL_RS11815, ABLL_RS12060, ABLL_RS14210, ABLL_RS01230